Phytoene biosynthesis in Mycolicibacterium chubuense

Class: Carotenoid biosynthesis. Proteins placed by automatic annotation (unreviewed entries).

Other members. Genes: crtB (MCHUDSM44219_03382, A0A0J6W6A3)
